# External stimuli response > carbon dioxide > sensing and signalling > signal transducer kinase (OST1)

Organism: Chenopodium quinoa
Source: MapMan bin assignment (PLAZA 5.0)

Genes assigned to this bin (2):
- LOC110698568 (serine/threonine-protein kinase SRK2E)
- LOC110704981 (serine/threonine-protein kinase SRK2E-like)

Identifier: 26.2.1.3
Parent bin: External stimuli response > carbon dioxide > sensing and signalling
